FAD biosynthesis in Microbacterium terrae

Class: Cofactor biosynthesis. Proteins placed by automatic annotation (unreviewed entries).

Sub-pathway: FAD from FMN
Step 1 of 1: FAD synthase (EC 2.7.7.2); riboflavin kinase (EC 2.7.1.26). Genes: ribF (RS81_02152, A0A0M2GYW1)
  FMN + ATP + H(+) = FAD + diphosphate [RHEA:17237]
  riboflavin + ATP = FMN + ADP + H(+) [RHEA:14357]
